Folate biosynthesis in Haploplasma axanthum NCTC10138

Genome GCF_900660745.1 (Mycoplasmota); 2 of 9 orthologous groups present.

- FolC, Folylpolyglutamate synthase/Dihydrofolate synthase (COG0285; EC 6.3.2.12;EC 6.3.2.17): EXC62_RS05520 (WP_026390824.1, 411 aa)
- FolA, Dihydrofolate reductase (COG0262; EC 1.5.1.3): EXC62_RS05880 (WP_026391080.1, 157 aa)
Not found in this genome: FolE (COG0302), FolE2 (COG1469), NIF3 (COG0327), PhoA (COG1785), FolB (COG1539), FolK (COG0801), FolP (COG0294)
